A KEGG organism pathway
Organism: Fuscovulum ytuae (Prokaryotes > Bacteria > Alphaproteobacteria > Fuscovulum)
Genes are placed on KEGG's reference pathway by orthology. The organism may not use every step.
Only part of this genome's gene assignments is listed here.

Genes
ribA (QF092_13775): GTP cyclohydrolase II [K01497; EC 3.5.4.25]
QF092_02670: 3-deoxy-7-phosphoheptulonate synthase class II [K01626; EC 2.5.1.54]
trpE (QF092_05335): anthranilate synthase component I [K01657; EC 4.1.3.27]
QF092_05345: aminodeoxychorismate\/anthranilate synthase component II [K01658; EC 4.1.3.27]
QF092_00300: AMP-binding protein [K01897; EC 6.2.1.3]
QF092_02645: ABC transporter ATP-binding protein [K01995]
QF092_02640: ABC transporter ATP-binding protein [K01996]
secA (QF092_12550): preprotein translocase subunit SecA [K03070; EC 7.4.2.8]
secB (QF092_12960): preprotein translocase subunit SecB [K03071]
secE (QF092_15550): preprotein translocase subunit SecE [K03073]
secG (QF092_08345): preprotein translocase subunit SecG [K03075]
secY (QF092_15735): preprotein translocase subunit SecY [K03076]
ffh (QF092_15915): signal recognition particle protein [K03106; EC 3.6.5.4]
ftsY (QF092_00125): fused signal recognition particle receptor [K03110]
yajC (QF092_04740): preprotein translocase subunit YajC [K03210]
yidC (QF092_15850): YidC/Oxa1 family membrane protein insertase [K03217]
hfq (QF092_04155): host factor-I protein [K03666]
QF092_08365: PhzF family phenazine biosynthesis protein [K06998; EC 5.3.3.17]
ribD (QF092_08505): bifunctional diaminohydroxyphosphoribosylaminopyrimidine deaminase\/5-amino-6-(5-phosphoribosylamino)uracil reductase RibD [K11752; EC 3.5.4.26, 1.1.1.193]

The pathway described above: Quorum sensing - Fuscovulum ytuae
KEGG pathway fyt02024
Class: Cellular Processes > Cellular community - prokaryotes

Quorum sensing (QS) is a regulatory system that allows bacteria to share information about cell density and adjust gene expression accordingly. All QS bacteria produce and release chemical signal molecules called autoinducers (AIs) that increase in concentration as a function of cell density. The most commonly studied AIs belong to one of the following three categories: acylated homoserine lactones, also referred to as AI-1, used by Gram-negative bacteria; peptide signals, used by Gram-positive bacteria; and AI-2, used by both Gram-negative and Gram-positive bacteria. QS can be divided into at least 4 steps: production of AIs by the bacterial cell; release of AIs, either actively or passively, into the surrounding environment; recognition of AIs by specific receptors; and leading to changes in gene regulation once they exceed a threshold concentration. The processes controlled by QS include virulence, competence, conjugation, antibiotic production, motility, sporulation, and biofilm formation.
